Pathway: Selenocompound metabolism - Mariprofundus ferrinatatus
KEGG pathway mfn00450
Organism: Mariprofundus ferrinatatus (Prokaryotes > Bacteria > other Pseudomonadota > Mariprofundus)
Projected from a reference pathway through KEGG orthologs, so not all of it need apply to this organism.
Class: Metabolism > Metabolism of other amino acids

Reactions
  L-Selenocysteine => L-Alanine + Hydrogen selenide. L-Selenocysteine + Reduced acceptor <=> Hydrogen selenide + L-Alanine + Acceptor (R03599, EC 4.4.1.16). Catalysed by cysteine desulfurase / selenocysteine lyase: Ga0123462_0060.
  Selenate => Adenylyl selenate. ATP + Selenate <=> Diphosphate + Adenylyl selenate (R04929, EC 2.7.7.4). Catalysed by sulfate adenylyltransferase subunit 1: Ga0123462_0407; sulfate adenylyltransferase subunit 2: Ga0123462_0406.
  Selenohomocysteine => L-Selenomethionine. Selenohomocysteine + 5-Methyltetrahydropteroyltri-L-glutamate <=> L-Selenomethionine + Tetrahydropteroyltri-L-glutamate (R09365, EC 2.1.1.13). Catalysed by 5-methyltetrahydrofolate--homocysteine methyltransferase: Ga0123462_1156.
  L-Selenomethionine => Selenomethionyl-tRNA(Met). ATP + L-Selenomethionine + tRNA(Met) <=> AMP + Diphosphate + Selenomethionyl-tRNA(Met) (R04773, EC 6.1.1.10). Catalysed by methionyl-tRNA synthetase: Ga0123462_1225.
  Selenite => Hydrogen selenide. Hydrogen selenide + 3 NADP+ + 3 H2O <=> Selenite + 3 NADPH + 5 H+ (R03596, EC 1.8.1.9). Catalysed by thioredoxin reductase (NADPH): Ga0123462_0476.
  Methylselenic acid => Methaneselenol. 2 NADPH + 2 H+ + Methylselenic acid <=> 2 NADP+ + 2 H2O + Methaneselenol (R09372, EC 1.8.1.9). Catalysed by thioredoxin reductase (NADPH): Ga0123462_0476.

Compounds on the reference map, across all species
Protein; L-Alanine; Hydrogen selenide; Dimethyl selenide; Selenophosphoric acid; L-Selenomethionine; Selenomethionyl-tRNA(Met); Selenite; Adenylyl selenate; L-Selenocysteine; Se-Methyl-L-selenocysteine; Se-Methylselenomethionine; gamma-Glutamyl-Se-methylselenocysteine; Selenate; Selenohomocysteine; L-Selenocystathionine; Methaneselenol; L-Seryl-tRNA(Sec); L-Selenocysteinyl-tRNA(Sec); O-Phosphoseryl-tRNA(Sec); Selenodiglutathione; Glutathioselenol; Trimethylselenonium; 1-Methylseleno-N-acetyl-D-galactosamine; Methylselenic acid; Methylselenopyruvate; Methylselenocysteine Se-oxide
